A KEGG organism pathway
Organism: Methylocystis hydrogenophila (Prokaryotes > Bacteria > Alphaproteobacteria > Methylocystis)
Genes are placed on KEGG's reference pathway by orthology. The organism may not use every step.

## Reaction sequence 1 (genes listed for only part of it)
(1) D-Glucose 1-phosphate => UDP-glucose. UTP + D-Glucose 1-phosphate <=> Diphosphate + UDP-glucose (R00289, EC 2.7.7.9). Catalysed by UTP--glucose-1-phosphate uridylyltransferase: BN69_1090.
(2) UDP-glucose => Amylose. Reaction R00292. No gene is listed for this step.
(3) From the substrate of step 1: D-Glucose 1-phosphate => ADP-glucose. ATP + D-Glucose 1-phosphate <=> Diphosphate + ADP-glucose (R00948, EC 2.7.7.27). Catalysed by glucose-1-phosphate adenylyltransferase: glgC (BN69_1968).
(4) ADP-glucose => Amylose. ADP-glucose + Amylose <=> ADP + Amylose (R02421, EC 2.4.1.21). Catalysed by starch synthase: glgA (BN69_1967).
(5) Amylose <=> Starch (R02110, EC 2.4.1.18). Catalysed by 1,4-alpha-glucan branching enzyme: glgB (BN69_1970).

## Reaction sequence 2
(1) Starch => D-Glucose 1-phosphate. Starch + Orthophosphate <=> Amylose + D-Glucose 1-phosphate (R02111, EC 2.4.1.1). Catalysed by glycogen phosphorylase: BN69_1971; glycogen debranching enzyme: glgX (BN69_1966).
(2) D-Glucose 1-phosphate <=> D-Glucose 6-phosphate (R08639, EC 5.4.2.2). Catalysed by phosphoglucomutase: BN69_2936; phosphomannomutase / phosphoglucomutase: BN69_3458.

## Further reactions
* D-Glucose 1-phosphate => CDP-glucose. CTP + D-Glucose 1-phosphate <=> Diphosphate + CDP-glucose (R00956, EC 2.7.7.33). Catalysed by glucose-1-phosphate cytidylyltransferase: rfbF (BN69_1214).
* D-Glucose 6-phosphate <=> D-Fructose 6-phosphate (R00771, EC 5.3.1.9). Catalysed by glucose-6-phosphate isomerase: pgi (BN69_3623).
* Cellobiose => D-Glucose. Cellobiose + H2O <=> 2 D-Glucose (R00306, EC 3.2.1.21). Catalysed by beta-glucosidase: BN69_1882.
* Cellodextrin => Cellobiose + D-Glucose. Cellodextrin + (n-2) H2O <=> (n-2) D-Glucose + Cellobiose (R02887, EC 3.2.1.21). Catalysed by beta-glucosidase: BN69_1882.
* Maltose => D-Glucose. Maltose + H2O <=> 2 D-Glucose (R00028, EC 3.2.1.20). Catalysed by alpha-glucosidase: BN69_1883.
* Sucrose => D-Glucose + D-Fructose. Sucrose + H2O <=> D-Fructose + D-Glucose (R00801, EC 3.2.1.20). Catalysed by alpha-glucosidase: BN69_1883.
* D-Fructose => D-Fructose 6-phosphate. ATP + D-Fructose <=> ADP + D-Fructose 6-phosphate (R00760, EC 2.7.1.4). Catalysed by fructokinase: BN69_0626.
* beta-D-Glucoside => D-Glucose. beta-D-Glucoside + H2O <=> D-Glucose + ROH (R03527, EC 3.2.1.21). Catalysed by beta-glucosidase: BN69_1882.

## Other genes on the map
* BN69_1016: Glycoside hydrolase family 1

The pathway described above: Starch and sucrose metabolism - Methylocystis hydrogenophila
KEGG pathway msc00500
Class: Metabolism > Carbohydrate metabolism

## Modules complete in this genome
* Glycogen biosynthesis, glucose-1P => glycogen/starch (M00854)
